DTDP-L-rhamnose biosynthesis in Flavobacterium columnare ATCC 49512

Class: Carbohydrate biosynthesis. Proteins placed by automatic annotation (unreviewed entries).

Member: dTDP-4-dehydrorhamnose 3,5-epimerase (EC 5.1.3.13). Genes: FCOL_08255 (G8X8L5)
  dTDP-4-dehydro-6-deoxy-alpha-D-glucose = dTDP-4-dehydro-beta-L-rhamnose [RHEA:16969]
Member: dTDP-4-dehydrorhamnose reductase (EC 1.1.1.133). Genes: FCOL_08250 (G8X8L4)
  dTDP-beta-L-rhamnose + NADP(+) = dTDP-4-dehydro-beta-L-rhamnose + NADPH + H(+) [RHEA:21796]
